Organism: Pseudoalteromonas luteoviolacea DSM 6061. Proteins placed by automatic annotation (unreviewed entries).

Sub-pathway: glycine from L-threonine
Step 1 of 2: L-threonine 3-dehydrogenase (EC 1.1.1.103). Genes: tdh (N475_07195, A0A167BQ44)
  L-threonine + NAD(+) = (2S)-2-amino-3-oxobutanoate + NADH + H(+) [RHEA:13161]
Step 2 of 2: glycine C-acetyltransferase (EC 2.3.1.29). Genes: kbl (N475_07190, A0A167BQ38)
  glycine + acetyl-CoA = (2S)-2-amino-3-oxobutanoate + CoA [RHEA:20736]

Pathway: L-threonine degradation via oxydo-reductase pathway (amino-acid degradation) in Pseudoalteromonas luteoviolacea DSM 6061.
